Nuclear Events (kinase and transcription factor activation)

Organism: Sus scrofa
Source: Reactome R-SSC-198725

Inferred computationally, by protein orthology, from the curated human pathway; names of forms and residue numbers follow that pathway's proteins.

References, PMID: 8833451

Part of: Signaling by NTRK1 (TRKA)
Child pathways:
- NGF-stimulated transcription
- ERK/MAPK targets
- CREB phosphorylation

Participating genes (sub-pathways included) (26): ATF1, CHD4, CREB1, DUSP3, DUSP4, DUSP6, DUSP7, EGR2, MAPK1, MAPK11, MAPK14, MAPK3, MAPK7, MAPKAPK2, NAB2, PPP2CA, PPP2CB, PPP2R1A, PPP2R1B, PPP2R5D, RPS6KA1, RPS6KA2, RPS6KA5, SGK1, SRF, VRK3